L-cysteine biosynthesis in Tumebacillus avium

Class: Amino-acid biosynthesis. Proteins placed by automatic annotation (unreviewed entries).

Sub-pathway: L-cysteine from L-serine
Step 1 of 2: serine O-acetyltransferase (EC 2.3.1.30). Genes: CBW65_08215 (A0A1Y0IMJ5)
  L-serine + acetyl-CoA = O-acetyl-L-serine + CoA [RHEA:24560]
Step 2 of 2: cysteine synthase (EC 2.5.1.47). Genes: CBW65_07890 (A0A1Y0IKK5), CBW65_20470 (A0A1Y0IUB9)
  O-acetyl-L-serine + hydrogen sulfide = L-cysteine + acetate [RHEA:14829]
